Isopentenyl diphosphate biosynthesis via DXP pathway in Blautia hansenii DSM 20583

Class: Isoprenoid biosynthesis. Proteins placed by automatic annotation (unreviewed entries).

Sub-pathway: isopentenyl diphosphate from 1-deoxy-D-xylulose 5-phosphate
Step 1 of 6: 1-deoxy-D-xylulose-5-phosphate reductoisomerase (EC 1.1.1.267). Genes: dxr (BLAHAN_05635, C9L8B6)
  2-C-methyl-D-erythritol 4-phosphate + NADP(+) = 1-deoxy-D-xylulose 5-phosphate + NADPH + H(+) [RHEA:13717]
Step 2 of 6: 2-C-methyl-D-erythritol 4-phosphate cytidylyltransferase (EC 2.7.7.60). Genes: ispD (BLAHAN_04192, C9L495)
  2-C-methyl-D-erythritol 4-phosphate + CTP + H(+) = 4-CDP-2-C-methyl-D-erythritol + diphosphate [RHEA:13429]
Step 3 of 6: 4-(cytidine 5'-diphospho)-2-C-methyl-D-erythritol kinase (EC 2.7.1.148). Genes: ispE (BLAHAN_04613, C9L5F6)
  4-CDP-2-C-methyl-D-erythritol + ATP = 4-CDP-2-C-methyl-D-erythritol 2-phosphate + ADP + H(+) [RHEA:18437]
Step 4 of 6: 2-C-methyl-D-erythritol 2,4-cyclodiphosphate synthase (EC 4.6.1.12). Genes: ispF (BLAHAN_06678, C9LB70)
  4-CDP-2-C-methyl-D-erythritol 2-phosphate = 2-C-methyl-D-erythritol 2,4-cyclic diphosphate + CMP [RHEA:23864]
Step 5 of 6: (E)-4-hydroxy-3-methylbut-2-enyl-diphosphate synthase (flavodoxin) (EC 1.17.7.3). Genes: ispG (BLAHAN_06321, C9LA72)
  (2E)-4-hydroxy-3-methylbut-2-enyl diphosphate + oxidized [flavodoxin] + H2O + 2 H(+) = 2-C-methyl-D-erythritol 2,4-cyclic diphosphate + reduced [flavodoxin] [RHEA:43604]
Step 6 of 6: 4-hydroxy-3-methylbut-2-enyl diphosphate reductase (EC 1.17.7.4). Genes: ispH (BLAHAN_04882, C9L675)
  dimethylallyl diphosphate + 2 oxidized [2Fe-2S]-[ferredoxin] + H2O = (2E)-4-hydroxy-3-methylbut-2-enyl diphosphate + 2 reduced [2Fe-2S]-[ferredoxin] + 2 H(+) [RHEA:24825]
  isopentenyl diphosphate + 2 oxidized [2Fe-2S]-[ferredoxin] + H2O = (2E)-4-hydroxy-3-methylbut-2-enyl diphosphate + 2 reduced [2Fe-2S]-[ferredoxin] + 2 H(+) [RHEA:24488]
